Target: Pcgf1
Organism: Rattus norvegicus (translated from human by orthology)
Identifier: A0A0G2JZ54

Regulation collected from pathway and interaction resources:
1. A0A0G2JSI8 regulates transcription of Pcgf1 [HTRIdb; PMID 20610535]
2. Binding partners, no direction known: A0A0G2JUH9 [HPRD, SPIKE; PMID 16189514, 17145710]; A0A8I5ZMG5 [HINT, IntAct; PMID 21282530, 27505670, 33961781]; Bcorl1 [DIP, HINT, IntAct, Lit-BM-17; PMID 23523425, 27568929, 33961781, 22325352, 26687479, 27505670, 27705803]; Cbx7 [HINT, IntAct; PMID 21282530, 33961781]; D4A2J9 [DIP, HINT, IntAct, Lit-BM-17; PMID 23523425, 16943429, 26496610, 27505670, 33961781, 22325352, 26687479, 27705803]; Ring1 [HINT, IntAct, Lit-BM-17; PMID 16943429, 33961781, 22493164, 22325352, 26687479, 27505670, 27705803]; Rnf2 [HINT, HuRI, InnateDB, IntAct, Lit-BM-17; PMID 16943429, 18460542, 26151332, 26496610, 27505670, 33961781, 24457600, 22493164, 32296183, 22325352, 26687479, 27705803]